One subsystem of Psychrobacter_glaciei_A18_bc62_testmultiplegenomes (TheMEMOLab/SalmonMicrobialGenomeAtlas_SMGA), a genome-scale metabolic model of Psychrobacter glaciei: 5 reactions and 7 genes.

- Adenosine + H2O + H+ -> Inosine + Ammonium in the cytosol. Adenosine Deaminase (EC 3.5.4.4), encoded by Psychrobacter_glaciei_A18_bc62__testmultiplegenomes.RAST.CDS.2115.
- P1,P5-Bis(5-adenosyl) pentaphosphate + H2O -> ADP + ATP + 2 H+ in the cytosol. Ap5A hydrolase (EC 3.6.1.61), encoded by Psychrobacter_glaciei_A18_bc62__testmultiplegenomes.RAST.CDS.988.
- H2O + IMP -> Inosine + phosphate in the cytosol. 5-Nucleotidase (IMP) (EC 3.1.3.5, 3.1.3.99), encoded by Psychrobacter_glaciei_A18_bc62__testmultiplegenomes.RAST.CDS.1849 or Psychrobacter_glaciei_A18_bc62__testmultiplegenomes.RAST.CDS.2999 or Psychrobacter_glaciei_A18_bc62__testmultiplegenomes.RAST.CDS.2497.
- GTP + H2O -> GMP + H+ + Diphosphate in the cytosol. Guanosine 5-Triphosphate Pyrophosphohydrolase, encoded by Psychrobacter_glaciei_A18_bc62__testmultiplegenomes.RAST.CDS.2560.
- H2O + NAD+ + Xanthine -> H+ + NADH + Urate in the cytosol. Xanthine:NAD+ Oxidoreductase, encoded by Psychrobacter_glaciei_A18_bc62__testmultiplegenomes.RAST.CDS.364.

Subsystem: Purine catabolism